MapMan bin: Nucleotide metabolism > pyrimidines > phosphotransfers > uridylate kinase
Species: Coffea canephora
Database: MapMan bin assignment (PLAZA 5.0)
Identifier: 6.2.3.1
Parent bin: Nucleotide metabolism > pyrimidines > phosphotransfers

Genes assigned to this bin (3):
- Cc02_g04080
- Cc02_g25770
- Cc08_g01880
